One subsystem of ihGlycopastoris (YeastsModels), a genome-scale metabolic model of Komagataella phaffii GS115: 35 reactions and 5 genes.

1. Alb-Redhill glycosylation
   (Glc)3(GlcNAc)2(Man)9(PP-Dol)1 + Alb-Redhill => Dolichyl phosphate_C20H37O4P(C5H8)n + Alb-Redhill-(Glc)3(GlcNAc)2(Man)9  (ER)
   Genes: PAS_chr1-4_0685

2. Alb-Redhill Glucosidase1
   H2O_H2O + Alb-Redhill-(Glc)3(GlcNAc)2(Man)9 => D-Glucose_C6H12O6 + Alb-Redhill-(Glc)2(GlcNAc)2(Man)9  (ER)
   Genes: PAS_chr1-1_0215

3. Alb-Redhill Glucosidase2
   H2O_H2O + Alb-Redhill-(Glc)2(GlcNAc)2(Man)9 => D-Glucose_C6H12O6 + Alb-Redhill-(Glc)1(GlcNAc)2(Man)9  (ER)
   Genes: PAS_chr2-1_0778

4. Alb-Redhill Glucosidase3
   H2O_H2O + Alb-Redhill-(Glc)1(GlcNAc)2(Man)9 => D-Glucose_C6H12O6 + Alb-Redhill-(GlcNAc)2(Man)9  (ER)
   Genes: PAS_chr2-1_0778

5. Alb-Redhill mannosidase
   H2O_H2O + Alb-Redhill-(GlcNAc)2(Man)9 => D-Mannose_C6H12O6 + Alb-Redhill-(GlcNAc)2(Man)8  (ER)
   Genes: PAS_chr2-1_0753

6. INF glycosylation
   (Glc)3(GlcNAc)2(Man)9(PP-Dol)1 + INF => Dolichyl phosphate_C20H37O4P(C5H8)n + INF-(Glc)3(GlcNAc)2(Man)9  (ER)
   Genes: PAS_chr1-4_0685

7. INF Glucosidase1
   H2O_H2O + INF-(Glc)3(GlcNAc)2(Man)9 => D-Glucose_C6H12O6 + INF-(Glc)2(GlcNAc)2(Man)9  (ER)
   Genes: PAS_chr1-1_0215

8. INF Glucosidase2
   H2O_H2O + INF-(Glc)2(GlcNAc)2(Man)9 => D-Glucose_C6H12O6 + INF-(Glc)1(GlcNAc)2(Man)9  (ER)
   Genes: PAS_chr2-1_0778

9. INF Glucosidase3
   H2O_H2O + INF-(Glc)1(GlcNAc)2(Man)9 => D-Glucose_C6H12O6 + INF-(GlcNAc)2(Man)9  (ER)
   Genes: PAS_chr2-1_0778

10. INF mannosidase
   H2O_H2O + INF-(GlcNAc)2(Man)9 => D-Mannose_C6H12O6 + INF-(GlcNAc)2(Man)8  (ER)
   Genes: PAS_chr2-1_0753

11. hIL4 glycosylation
   (Glc)3(GlcNAc)2(Man)9(PP-Dol)1 + hIL4 => Dolichyl phosphate_C20H37O4P(C5H8)n + hIL4-(Glc)3(GlcNAc)2(Man)9  (ER)
   Genes: PAS_chr1-4_0685

12. hIL4 Glucosidase1
   H2O_H2O + hIL4-(Glc)3(GlcNAc)2(Man)9 => D-Glucose_C6H12O6 + hIL4-(Glc)2(GlcNAc)2(Man)9  (ER)
   Genes: PAS_chr1-1_0215

13. hIL4 Glucosidase2
   H2O_H2O + hIL4-(Glc)2(GlcNAc)2(Man)9 => D-Glucose_C6H12O6 + hIL4-(Glc)1(GlcNAc)2(Man)9  (ER)
   Genes: PAS_chr2-1_0778

14. hIL4 Glucosidase3
   H2O_H2O + hIL4-(Glc)1(GlcNAc)2(Man)9 => D-Glucose_C6H12O6 + hIL4-(GlcNAc)2(Man)9  (ER)
   Genes: PAS_chr2-1_0778

15. hIL4 mannosidase
   H2O_H2O + hIL4-(GlcNAc)2(Man)9 => D-Mannose_C6H12O6 + hIL4-(GlcNAc)2(Man)8  (ER)
   Genes: PAS_chr2-1_0753

16. chy glycosylation
   2 (Glc)3(GlcNAc)2(Man)9(PP-Dol)1 + chy => 2 Dolichyl phosphate_C20H37O4P(C5H8)n + chy-(Glc)3(GlcNAc)2(Man)9  (ER)
   Genes: PAS_chr1-4_0685

17. chy Glucosidase1
   2 H2O_H2O + chy-(Glc)3(GlcNAc)2(Man)9 => 2 D-Glucose_C6H12O6 + chy-(Glc)2(GlcNAc)2(Man)9  (ER)
   Genes: PAS_chr1-1_0215

18. chy Glucosidase2
   2 H2O_H2O + chy-(Glc)2(GlcNAc)2(Man)9 => 2 D-Glucose_C6H12O6 + chy-(Glc)1(GlcNAc)2(Man)9  (ER)
   Genes: PAS_chr2-1_0778

19. chy Glucosidase3
   2 H2O_H2O + chy-(Glc)1(GlcNAc)2(Man)9 => 2 D-Glucose_C6H12O6 + chy-(GlcNAc)2(Man)9  (ER)
   Genes: PAS_chr2-1_0778

20. chy mannosidase
   2 H2O_H2O + chy-(GlcNAc)2(Man)9 => 2 D-Mannose_C6H12O6 + chy-(GlcNAc)2(Man)8  (ER)
   Genes: PAS_chr2-1_0753

21. epo glycosylation
   3 (Glc)3(GlcNAc)2(Man)9(PP-Dol)1 + epo => 3 Dolichyl phosphate_C20H37O4P(C5H8)n + epo-(Glc)3(GlcNAc)2(Man)9  (ER)
   Genes: PAS_chr1-4_0685

22. epo Glucosidase1
   3 H2O_H2O + epo-(Glc)3(GlcNAc)2(Man)9 => 3 D-Glucose_C6H12O6 + epo-(Glc)2(GlcNAc)2(Man)9  (ER)
   Genes: PAS_chr1-1_0215

23. epo Glucosidase2
   3 H2O_H2O + epo-(Glc)2(GlcNAc)2(Man)9 => 3 D-Glucose_C6H12O6 + epo-(Glc)1(GlcNAc)2(Man)9  (ER)
   Genes: PAS_chr2-1_0778

24. epo Glucosidase3
   3 H2O_H2O + epo-(Glc)1(GlcNAc)2(Man)9 => 3 D-Glucose_C6H12O6 + epo-(GlcNAc)2(Man)9  (ER)
   Genes: PAS_chr2-1_0778

25. epo mannosidase
   3 H2O_H2O + epo-(GlcNAc)2(Man)9 => 3 D-Mannose_C6H12O6 + epo-(GlcNAc)2(Man)8  (ER)
   Genes: PAS_chr2-1_0753

26. PGHS glycosylation
   4 (Glc)3(GlcNAc)2(Man)9(PP-Dol)1 + PGHS => 4 Dolichyl phosphate_C20H37O4P(C5H8)n + PGHS-(Glc)3(GlcNAc)2(Man)9  (ER)
   Genes: PAS_chr1-4_0685

27. PGHS Glucosidase2
   4 H2O_H2O + PGHS-(Glc)2(GlcNAc)2(Man)9 => 4 D-Glucose_C6H12O6 + PGHS-(Glc)1(GlcNAc)2(Man)9  (ER)
   Genes: PAS_chr2-1_0778

28. PGHS Glucosidase3
   4 H2O_H2O + PGHS-(Glc)1(GlcNAc)2(Man)9 => 4 D-Glucose_C6H12O6 + PGHS-(GlcNAc)2(Man)9  (ER)
   Genes: PAS_chr2-1_0778

29. PGHS mannosidase
   4 H2O_H2O + PGHS-(GlcNAc)2(Man)9 => 4 D-Mannose_C6H12O6 + PGHS-(GlcNAc)2(Man)8  (ER)
   Genes: PAS_chr2-1_0753

30. Alb-Redhill Mannosyltransferase1
   GDP-D-mannose_C16H25N5O16P2 + Alb-Redhill-(GlcNAc)2(Man)8 => GDP_C10H15N5O11P2 + Alb-Redhill-(GlcNAc)2(Man)9  (golgi)
   Genes: PAS_chr1-3_0251

31. INF Mannosyltransferase1
   GDP-D-mannose_C16H25N5O16P2 + INF-(GlcNAc)2(Man)8 => GDP_C10H15N5O11P2 + INF-(GlcNAc)2(Man)9  (golgi)
   Genes: PAS_chr1-3_0251

32. hIL4 Mannosyltransferase1
   GDP-D-mannose_C16H25N5O16P2 + hIL4-(GlcNAc)2(Man)8 => GDP_C10H15N5O11P2 + hIL4-(GlcNAc)2(Man)9  (golgi)
   Genes: PAS_chr1-3_0251

33. chy Mannosyltransferase1
   2 GDP-D-mannose_C16H25N5O16P2 + chy-(GlcNAc)2(Man)8 => 2 GDP_C10H15N5O11P2 + chy-(GlcNAc)2(Man)9  (golgi)
   Genes: PAS_chr1-3_0251

34. epo Mannosyltransferase1
   3 GDP-D-mannose_C16H25N5O16P2 + epo-(GlcNAc)2(Man)8 => 3 GDP_C10H15N5O11P2 + epo-(GlcNAc)2(Man)9  (golgi)
   Genes: PAS_chr1-3_0251

35. PGHS Mannosyltransferase1
   4 GDP-D-mannose_C16H25N5O16P2 + PGHS-(GlcNAc)2(Man)8 => 4 GDP_C10H15N5O11P2 + PGHS-(GlcNAc)2(Man)9  (golgi)
   Genes: PAS_chr1-3_0251

Subsystem: Native N-glycosylation processing